CTP biosynthesis via de novo pathway in Methylomonas lenta

Class: Pyrimidine metabolism. Proteins placed by automatic annotation (unreviewed entries).

Sub-pathway: UDP from UMP (UMPK route)
Step 1 of 1: UMP kinase (EC 2.7.4.22). Genes: pyrH (A1359_08950, A0A177NE74)
  UMP + ATP = UDP + ADP [RHEA:24400]

Sub-pathway: CTP from UDP
Step 2 of 2: CTP synthase (glutamine hydrolyzing) (EC 6.3.4.2). Genes: pyrG (A1359_15455, A0A177MYX4)
  UTP + L-glutamine + ATP + H2O = CTP + L-glutamate + ADP + phosphate + 2 H(+) [RHEA:26426]
  UTP + NH4(+) + ATP = CTP + ADP + phosphate + 2 H(+) [RHEA:16597]
  L-glutamine + H2O = L-glutamate + NH4(+) [RHEA:15889]
